Organism: Junco hyemalis. Proteins placed by automatic annotation (unreviewed entries).

Sub-pathway: phosphatidylcholine from phosphocholine
Step 1 of 2: choline-phosphate cytidylyltransferase (EC 2.7.7.15). Genes: ENSJHYG00000009740.1 (A0A8C5J0Y0), ENSJHYG00000012176.1 (A0A8C5JDK5)
  phosphocholine + CTP + H(+) = CDP-choline + diphosphate [RHEA:18997]

Not placed at a step:
Member: phosphatidylethanolamine N-methyltransferase (EC 2.1.1.17); phosphatidyl-N-methylethanolamine N-methyltransferase (EC 2.1.1.71). Genes: PEMT (A0A8C5IPU3)
  a 1,2-diacyl-sn-glycero-3-phosphoethanolamine + S-adenosyl-L-methionine = a 1,2-diacyl-sn-glycero-3-phospho-N-methylethanolamine + S-adenosyl-L-homocysteine + H(+) [RHEA:11164]
  a 1,2-diacyl-sn-glycero-3-phospho-N,N-dimethylethanolamine + S-adenosyl-L-methionine = a 1,2-diacyl-sn-glycero-3-phosphocholine + S-adenosyl-L-homocysteine + H(+) [RHEA:32739]
  a 1,2-diacyl-sn-glycero-3-phospho-N-methylethanolamine + S-adenosyl-L-methionine = a 1,2-diacyl-sn-glycero-3-phospho-N,N-dimethylethanolamine + S-adenosyl-L-homocysteine + H(+) [RHEA:32735]
  1-hexadecanoyl-2-(4Z,7Z,10Z,13Z,16Z,19Z-docosahexaenoyl)-sn-glycero-3-phospho-N-methylethanolamine + S-adenosyl-L-methionine = 1-hexadecanoyl-2-(4Z,7Z,10Z,13Z,16Z,19Z-docosahexaenoyl)-sn-glycero-3-phospho-N,N-dimethylethanolamine + S-adenosyl-L-homocysteine + H(+) [RHEA:70767]
  1,2-di-(9Z,12Z,15Z-octadecatrienoyl)-sn-glycero-3-phospho-N,N-dimethylethanolamine + S-adenosyl-L-methionine = 1,2-di-(9Z,12Z,15Z-octadecatrienoyl)-sn-glycero-3-phosphocholine + S-adenosyl-L-homocysteine + H(+) [RHEA:70759]
  1-hexadecanoyl-2-(4Z,7Z,10Z,13Z,16Z,19Z-docosahexaenoyl)-sn-glycero-3-phosphoethanolamine + S-adenosyl-L-methionine = 1-hexadecanoyl-2-(4Z,7Z,10Z,13Z,16Z,19Z-docosahexaenoyl)-sn-glycero-3-phospho-N-methylethanolamine + S-adenosyl-L-homocysteine + H(+) [RHEA:70763]
  1,2-di-(9Z,12Z-octadecadienoyl)-sn-glycero-3-phosphoethanolamine + S-adenosyl-L-methionine = 1,2-di-(9Z,12Z-octadecadienoyl)-sn-glycero-3-phospho-N-methylethanolamine + S-adenosyl-L-homocysteine + H(+) [RHEA:70739]
  1,2-di-(9Z,12Z-octadecadienoyl)-sn-glycero-3-phospho-N,N-dimethylethanolamine + S-adenosyl-L-methionine = 1,2-di-(9Z,12Z-octadecadienoyl)-sn-glycero-3-phosphocholine + S-adenosyl-L-homocysteine + H(+) [RHEA:70747]
  1,2-di-(9Z-octadecenoyl)-sn-glycero-3-phospho-N,N-dimethylethanolamine + S-adenosyl-L-methionine = 1,2-di-(9Z-octadecenoyl)-sn-glycero-3-phosphocholine + S-adenosyl-L-homocysteine + H(+) [RHEA:70623]
  1,2-di-(9Z,12Z,15Z-octadecatrienoyl)-sn-glycero-3-phospho-N-methylethanolamine + S-adenosyl-L-methionine = 1,2-di-(9Z,12Z,15Z-octadecatrienoyl)-sn-glycero-3-phospho-N,N-dimethylethanolamine + S-adenosyl-L-homocysteine + H(+) [RHEA:70755]
  1,2-di-(9Z,12Z-octadecadienoyl)-sn-glycero-3-phospho-N-methylethanolamine + S-adenosyl-L-methionine = 1,2-di-(9Z,12Z-octadecadienoyl)-sn-glycero-3-phospho-N,N-dimethylethanolamine + S-adenosyl-L-homocysteine + H(+) [RHEA:70743]
  1-hexadecanoyl-2-(4Z,7Z,10Z,13Z,16Z,19Z-docosahexaenoyl)-sn-glycero-3-phospho-N,N-dimethylethanolamine + S-adenosyl-L-methionine = 1-hexadecanoyl-2-(4Z,7Z,10Z,13Z,16Z,19Z-docosahexaenoyl)-sn-glycero-3-phosphocholine + S-adenosyl-L-homocysteine + H(+) [RHEA:70771]
  1,2-di-(9Z-octadecenoyl)-sn-glycero-3-phosphoethanolamine + S-adenosyl-L-methionine = 1,2-di-(9Z-octadecenoyl)-sn-glycero-3-phospho-N-methylethanolamine + S-adenosyl-L-homocysteine + H(+) [RHEA:70619]
  1,2-di-(9Z,12Z,15Z-octadecatrienoyl)-sn-glycero-3-phosphoethanolamine + S-adenosyl-L-methionine = 1,2-di-(9Z,12Z,15Z-octadecatrienoyl)-sn-glycero-3-phospho-N-methylethanolamine + S-adenosyl-L-homocysteine + H(+) [RHEA:70751]
  1,2-di-(9Z-octadecenoyl)-sn-glycero-3-phospho-N-methylethanolamine + S-adenosyl-L-methionine = 1,2-di-(9Z-octadecenoyl)-sn-glycero-3-phospho-N,N-dimethylethanolamine + S-adenosyl-L-homocysteine + H(+) [RHEA:46112]

Pathway: phosphatidylcholine biosynthesis (phospholipid metabolism) in Junco hyemalis.
